# Glycerophospholipid metabolism - Methylobacterium currus
KEGG pathway mee00564
Organism: Methylobacterium currus (Prokaryotes > Bacteria > Alphaproteobacteria > Methylobacterium)
The steps and any description are KEGG's general ones. This genome's genes are matched to them by orthology.
Class: Metabolism > Lipid metabolism

## Phosphatidylcholine (PC) biosynthesis, PE => PC (module M00091, complete in this genome)
1) Phosphatidylethanolamine => Phosphatidyl-N-methylethanolamine. S-Adenosyl-L-methionine + Phosphatidylethanolamine <=> S-Adenosyl-L-homocysteine + Phosphatidyl-N-methylethanolamine (R02056, EC 2.1.1.17). Catalysed by phosphatidylethanolamine/phosphatidyl-N-methylethanolamine N-methyltransferase: DA075_26465, DA075_32330.
2) Phosphatidyl-N-methylethanolamine => Phosphatidyl-N-dimethylethanolamine. S-Adenosyl-L-methionine + Phosphatidyl-N-methylethanolamine <=> S-Adenosyl-L-homocysteine + Phosphatidyl-N-dimethylethanolamine (R03424, EC 2.1.1.71). Catalysed by phosphatidylethanolamine/phosphatidyl-N-methylethanolamine N-methyltransferase: DA075_26465, DA075_32330.
3) Phosphatidyl-N-dimethylethanolamine => Phosphatidylcholine. S-Adenosyl-L-methionine + Phosphatidyl-N-dimethylethanolamine <=> S-Adenosyl-L-homocysteine + Phosphatidylcholine (R01320, EC 2.1.1.71). Catalysed by phosphatidylethanolamine/phosphatidyl-N-methylethanolamine N-methyltransferase: DA075_26465, DA075_32330.

## Phosphatidylethanolamine (PE) biosynthesis, PA => PS => PE (module M00093, complete in this genome)
1) Phosphatidate => CDP-diacylglycerol. CTP + Phosphatidate <=> Diphosphate + CDP-diacylglycerol (R01799, EC 2.7.7.41). Catalysed by phosphatidate cytidylyltransferase: DA075_02510.
2) CDP-diacylglycerol => Phosphatidylserine. CDP-diacylglycerol + L-Serine <=> CMP + Phosphatidylserine (R01800, EC 2.7.8.8). Catalysed by CDP-diacylglycerol---serine O-phosphatidyltransferase: pssA (DA075_11930).
3) Phosphatidylserine => Phosphatidylethanolamine. Phosphatidylserine <=> Phosphatidylethanolamine + CO2 (R02055, EC 4.1.1.65). Catalysed by phosphatidylserine decarboxylase: DA075_11935, DA075_18025.

## Further reactions
- sn-Glycerol 3-phosphate <=> Glycerone phosphate. sn-Glycerol 3-phosphate + NAD+ <=> Glycerone phosphate + NADH + H+ (R00842, EC 1.1.1.94). Catalysed by glycerol-3-phosphate dehydrogenase (NAD(P)+): DA075_20270.
- 1-Acyl-sn-glycerol 3-phosphate => Phosphatidate. Phosphatidate + CoA <=> 1-Acyl-sn-glycerol 3-phosphate + Acyl-CoA (R02241, EC 2.3.1.51). Catalysed by 1-acyl-sn-glycerol-3-phosphate acyltransferase: DA075_31750.
- sn-Glycerol 3-phosphate <=> Glycerone phosphate. sn-Glycerol 3-phosphate + NADP+ <=> Glycerone phosphate + NADPH + H+ (R00844, EC 1.1.1.94). Catalysed by glycerol-3-phosphate dehydrogenase (NAD(P)+): DA075_20270.
- sn-Glycerol 3-phosphate <=> Glycerone phosphate. sn-Glycerol 3-phosphate + FAD <=> Glycerone phosphate + FADH2 (R00848, EC 1.1.5.3). Catalysed by glycerol-3-phosphate dehydrogenase: DA075_01465.
- sn-Glycerol 3-phosphate => 1-Acyl-sn-glycerol 3-phosphate. Acyl phosphate + sn-Glycerol 3-phosphate <=> 1-Acyl-sn-glycerol 3-phosphate + Orthophosphate (R12241, EC 2.3.1.275). Catalysed by acyl phosphate:glycerol-3-phosphate acyltransferase: DA075_04345.
- Ethanolamine <=> Acetaldehyde. Ethanolamine <=> Acetaldehyde + Ammonia (R00749, EC 4.3.1.7). Catalysed by ethanolamine ammonia-lyase large subunit: DA075_22150; ethanolamine ammonia-lyase small subunit: DA075_22145.
- 2-Acyl-sn-glycero-3-phosphoethanolamine => Phosphatidylethanolamine. Acyl-[acyl-carrier protein] + 2-Acyl-sn-glycero-3-phosphoethanolamine <=> Acyl-carrier protein + Phosphatidylethanolamine (R04864, EC 2.3.1.40). Catalysed by acyl-[acyl-carrier-protein]-phospholipid O-acyltransferase / long-chain-fatty-acid--[acyl-carrier-protein] ligase: DA075_16345.
- CDP-diacylglycerol => Phosphatidylglycerophosphate. CDP-diacylglycerol + sn-Glycerol 3-phosphate <=> CMP + Phosphatidylglycerophosphate (R01801, EC 2.7.8.5). Catalysed by CDP-diacylglycerol---glycerol-3-phosphate 3-phosphatidyltransferase: pgsA (DA075_26570).
- CDP-diacylglycerol + Phosphatidylglycerol => Cardiolipin. Phosphatidylglycerol + CDP-diacylglycerol <=> Cardiolipin + CMP (R02030, EC 2.7.8.41). Catalysed by cardiolipin synthase (CMP-forming): DA075_29665.
- Phosphatidylglycerol => Cardiolipin. 2 Phosphatidylglycerol <=> Cardiolipin + Glycerol (R07390, EC 2.7.8.-). Catalysed by cardiolipin synthase A/B: DA075_03030.

## Other genes on the map
- DA075_01775: alpha/beta hydrolase [K01048; EC 3.1.1.5]

## Modules complete in this genome
- Phosphatidylcholine (PC) biosynthesis, PE => PC (M00091)
- Phosphatidylethanolamine (PE) biosynthesis, PA => PS => PE (M00093)
